Organism: Centipeda infelix ATCC 43532. Proteins placed by automatic annotation (unreviewed entries).

Sub-pathway: (S)-lactate from pyruvate
Step 1 of 1: L-lactate dehydrogenase (EC 1.1.1.27). Genes: HMPREF9334_00710 (G5GN79)
  (S)-lactate + NAD(+) = pyruvate + NADH + H(+) [RHEA:23444]

Pathway: pyruvate fermentation to lactate (fermentation) in Centipeda infelix ATCC 43532.
